Fatty Acid Metabolism in Cellulomonas gilvus ATCC 13127
Subsystem of EMBL GEMs Cellulomonas gilvus ATCC 13127, a genome-scale metabolic model of Cellulomonas gilvus ATCC 13127. It holds 4 reactions and 1 gene.
The model file names no subsystems; reactions are grouped by the subsystem or pathway that their identifiers have in BiGG, VMH, KEGG or MetaCyc, so a group may be only a fragment of its pathway.

- H+ + NADPH + O2 + Palmitoyl-CoA (n-C16:0CoA) => 2 H2O + Hexadecenoyl-CoA (n-C16:1CoA) + NADP+ in the cytosol. Palmitoyl CoA desaturase  n C160CoA   n C161CoA (EC 1.14.19.1), no gene assigned.
- H+ + NADPH + O2 + Stearoyl-CoA (n-C18:0CoA) => 2 H2O + NADP+ + Octadecenoyl-CoA (n-C18:1CoA) in the cytosol. Stearoyl CoA desaturase  n C180CoA   n C181CoA (EC 1.14.19.1), no gene assigned.
- Dodecanoate (n-C12:0) + 3 H+ + Malonyl-CoA + 2 NADPH => CO2 + CoA + H2O + 2 NADP+ + Tetradecanoate (n-C14:0) in the cytosol. Fatty acid synthase  n C140 (EC 2.3.1.85), encoded by WP_013883394.1.
- 3 H+ + Malonyl-CoA + 2 NADPH + Octadecanoate (n-C18:0) => CO2 + CoA + H2O + 2 NADP+ + Arachidic acid in the cytosol. FAS200, no gene assigned.